Phosphatidylethanolamine biosynthesis in Calidris pygmaea

Class: Phospholipid metabolism. Proteins placed by automatic annotation (unreviewed entries).

Sub-pathway: phosphatidylethanolamine from CDP-diacylglycerol
Step 2 of 2: phosphatidylserine decarboxylase (EC 4.1.1.65). Genes: PISD (A0A8C3KML5)
  a 1,2-diacyl-sn-glycero-3-phospho-L-serine + H(+) = a 1,2-diacyl-sn-glycero-3-phosphoethanolamine + CO2 [RHEA:20828]

Not placed at a step:
Other members. Genes: ENSCPGG00000015244.1 (A0A8C3KD62)
